1,6-anhydro-N-acetylmuramate degradation in Pseudotabrizicola alkalilacus

Class: Amino-sugar metabolism. Proteins placed by automatic annotation (unreviewed entries).

Member: anhydro-N-acetylmuramic acid kinase (EC 2.7.1.170). Genes: anmK (D1012_11820, A0A411Z1B4)
  1,6-anhydro-N-acetyl-beta-muramate + ATP + H2O = N-acetyl-D-muramate 6-phosphate + ADP + H(+) [RHEA:24952]
